Pathway: Pyrimidine metabolism - Paludihabitans sp. MB14-C6
KEGG pathway palm00240
Organism: Paludihabitans sp. MB14-C6 (Prokaryotes > Bacteria > Clostridia > Paludihabitans)
Genes are placed on KEGG's reference pathway by orthology. The organism may not use every step.
Class: Metabolism > Nucleotide metabolism

## De novo pyrimidine biosynthesis, glutamine (+ PRPP) => UMP (module M00051, partly present)
1. L-Glutamine => Carbamoyl phosphate. 2 ATP + L-Glutamine + HCO3- + H2O <=> 2 ADP + Orthophosphate + L-Glutamate + Carbamoyl phosphate (R00575, EC 6.3.5.5). Catalysed by carbamoyl-phosphate synthase large subunit: carB (RBG61_10505); carbamoyl-phosphate synthase small subunit: RBG61_10500.
2. Carbamoyl phosphate => N-Carbamoyl-L-aspartate. Carbamoyl phosphate + L-Aspartate <=> Orthophosphate + N-Carbamoyl-L-aspartate (R01397, EC 2.1.3.2). Catalysed by aspartate carbamoyltransferase catalytic subunit: pyrB (RBG61_01075).
3. N-Carbamoyl-L-aspartate <=> (S)-Dihydroorotate. (S)-Dihydroorotate + H2O <=> N-Carbamoyl-L-aspartate (R01993, EC 3.5.2.3). Catalysed by dihydroorotase: RBG61_10490.
4. (S)-Dihydroorotate <=> Orotate. (S)-Dihydroorotate + NAD+ <=> Orotate + H+ + NADH (R01869, EC 1.3.1.14). Catalysed by dihydroorotate dehydrogenase electron transfer subunit: RBG61_11180; dihydroorotate dehydrogenase (NAD+) catalytic subunit: RBG61_11175.
5. Orotate + 5-Phospho-alpha-D-ribose 1-diphosphate <=> Orotidine 5'-phosphate. Orotidine 5'-phosphate + Diphosphate <=> Orotate + 5-Phospho-alpha-D-ribose 1-diphosphate (R01870, EC 2.4.2.10). Catalysed by orotate phosphoribosyltransferase: pyrE (RBG61_01690).
6. Orotidine 5'-phosphate => UMP. Orotidine 5'-phosphate <=> UMP + CO2 (R00965, EC 4.1.1.23). Catalysed by orotidine-5'-phosphate decarboxylase: pyrF (RBG61_10495).

## Pyrimidine ribonucleotide biosynthesis, UMP => UDP/UTP,CDP/CTP (module M00052, partly present)
1. UMP <=> UDP. ATP + UMP <=> ADP + UDP (R00158, EC 2.7.4.22). Catalysed by uridylate kinase: pyrH (RBG61_02965).
2. UDP <=> UTP. Reaction R00156. No gene is listed for this step.
3. UTP => CTP. ATP + UTP + Ammonia <=> ADP + Orthophosphate + CTP (R00571, EC 6.3.4.2). Catalysed by CTP synthase: RBG61_04035. Alternatively: ATP + UTP + L-Glutamine + H2O <=> ADP + Orthophosphate + CTP + L-Glutamate (R00573, EC 6.3.4.2). Catalysed by CTP synthase: RBG61_04035.
4. CTP <=> CDP. Reaction R00570. No gene is listed for this step.

## Further reactions
  UDP => dUDP. dUDP + Thioredoxin disulfide + H2O <=> Thioredoxin + UDP (R02018, EC 1.17.4.1). Catalysed by ribonucleoside-diphosphate reductase alpha chain: RBG61_02305.
  dUTP => dUMP. dUTP + H2O <=> dUMP + Diphosphate (R02100, EC 3.6.1.23). Catalysed by dUTP diphosphatase: dut (RBG61_07320).
  dUMP => dTMP. 5,10-Methylenetetrahydrofolate + dUMP + NADPH + H+ <=> Tetrahydrofolate + dTMP + NADP+ (R06613, EC 2.1.1.148). Catalysed by thymidylate synthase (FAD): thyX (RBG61_01875).
  Uracil => UMP. UMP + Diphosphate <=> Uracil + 5-Phospho-alpha-D-ribose 1-diphosphate (R00966, EC 2.4.2.9). Catalysed by uracil phosphoribosyltransferase: upp (RBG61_02805); pyrimidine operon attenuation protein / uracil phosphoribosyltransferase: pyrR (RBG61_10485).
  Uridine => UMP. ATP + Uridine <=> ADP + UMP (R00964, EC 2.7.1.48). Catalysed by uridine kinase: RBG61_08165.
  Uridine => UMP. UTP + Uridine <=> UDP + UMP (R00967). Catalysed by uridine kinase: RBG61_08165.
  Uridine => UMP. GTP + Uridine <=> GDP + UMP (R00968, EC 2.7.1.48). Catalysed by uridine kinase: RBG61_08165.
  Uridine => UMP. ITP + Uridine <=> IDP + UMP (R00970). Catalysed by uridine kinase: RBG61_08165.
  Uridine <=> Uracil. Uridine + Orthophosphate <=> Uracil + alpha-D-Ribose 1-phosphate (R01876, EC 2.4.2.2). Catalysed by pyrimidine-nucleoside phosphorylase: RBG61_04365.
  Uridine => UMP. dGTP + Uridine <=> dGDP + UMP (R01880). Catalysed by uridine kinase: RBG61_08165.
  Uridine => UMP. dTTP + Uridine <=> dTDP + UMP (R02097). Catalysed by uridine kinase: RBG61_08165.
  Uridine => UMP. dCTP + Uridine <=> dCDP + UMP (R02327). Catalysed by uridine kinase: RBG61_08165.
  Uridine => UMP. dUTP + Uridine <=> dUDP + UMP (R02332). Catalysed by uridine kinase: RBG61_08165.
  Deoxyuridine => dUMP. ATP + Deoxyuridine <=> ADP + dUMP (R02099, EC 2.7.1.21). Catalysed by thymidine kinase: RBG61_12335.
  Deoxyuridine <=> Uracil. Deoxyuridine + Orthophosphate <=> Uracil + 2-Deoxy-D-ribose 1-phosphate (R02484, EC 2.4.2.2). Catalysed by pyrimidine-nucleoside phosphorylase: RBG61_04365.
  Thymidine => dTMP. ATP + Thymidine <=> ADP + dTMP (R01567, EC 2.7.1.21). Catalysed by thymidine kinase: RBG61_12335.
  Thymidine <=> Thymine + 2-Deoxy-D-ribose 1-phosphate. Thymidine + Orthophosphate <=> Thymine + 2-Deoxy-D-ribose 1-phosphate (R01570, EC 2.4.2.2). Catalysed by pyrimidine-nucleoside phosphorylase: RBG61_04365.
  dTTP => dTMP. dTTP + H2O <=> dTMP + Diphosphate (R11323, EC 3.6.1.9, 3.6.1.-). Catalysed by nucleoside triphosphate diphosphatase: mazG (RBG61_03080); nucleoside triphosphate pyrophosphatase: RBG61_07590.
  UTP => UMP. UTP + H2O <=> UMP + Diphosphate (R00662, EC 3.6.1.9, 3.6.1.-). Catalysed by nucleoside triphosphate diphosphatase: mazG; nucleoside triphosphate pyrophosphatase: RBG61_07590.
  UTP => dUTP. UTP + Formate <=> dUTP + CO2 + H2O (R11635, EC 1.1.98.6). Catalysed by ribonucleoside-triphosphate reductase (formate): RBG61_00830.
  CTP => CMP. CTP + H2O <=> CMP + Diphosphate (R00515, EC 3.6.1.9, 3.6.1.-). Catalysed by nucleoside triphosphate diphosphatase: mazG; nucleoside triphosphate pyrophosphatase: RBG61_07590.
  Cytosine <=> Cytidine. Cytidine + Orthophosphate <=> Cytosine + alpha-D-Ribose 1-phosphate (R02296, EC 2.4.2.2). Catalysed by pyrimidine-nucleoside phosphorylase: RBG61_04365.
  Cytidine => CMP. ATP + Cytidine <=> ADP + CMP (R00513, EC 2.7.1.48). Catalysed by uridine kinase: RBG61_08165.
  Cytidine => CMP. UTP + Cytidine <=> UDP + CMP (R00516). Catalysed by uridine kinase: RBG61_08165.
  CMP <=> CDP. ATP + CMP <=> ADP + CDP (R00512, EC 2.7.4.25). Catalysed by CMP/dCMP kinase: cmk (RBG61_02320).
  CDP => dCDP. dCDP + Thioredoxin disulfide + H2O <=> Thioredoxin + CDP (R02024, EC 1.17.4.1). Catalysed by ribonucleoside-diphosphate reductase alpha chain: RBG61_02305.
  dCMP => dUMP. dCMP + H2O <=> dUMP + Ammonia (R01663, EC 3.5.4.12). Catalysed by dCMP deaminase: RBG61_08410.
  dCMP <=> dCDP. ATP + dCMP <=> ADP + dCDP (R01665, EC 2.7.4.25). Catalysed by CMP/dCMP kinase: cmk.
  Deoxycytidine => Deoxyuridine. Deoxycytidine + H2O <=> Deoxyuridine + Ammonia (R02485, EC 3.5.4.5). Catalysed by cytidine deaminase: cdd (RBG61_04390).
  Cytidine => CMP. GTP + Cytidine <=> GDP + CMP (R00517, EC 2.7.1.48). Catalysed by uridine kinase: RBG61_08165.
  Cytidine => CMP. dATP + Cytidine <=> dADP + CMP (R01548). Catalysed by uridine kinase: RBG61_08165.
  Cytidine => Uridine. Cytidine + H2O <=> Uridine + Ammonia (R01878, EC 3.5.4.5). Catalysed by cytidine deaminase: cdd.
  Cytidine => CMP. dGTP + Cytidine <=> dGDP + CMP (R02091). Catalysed by uridine kinase: RBG61_08165.
  Cytidine => CMP. dCTP + Cytidine <=> dCDP + CMP (R02371). Catalysed by uridine kinase: RBG61_08165.
  Cytidine => CMP. dUTP + Cytidine <=> dUDP + CMP (R02372). Catalysed by uridine kinase: RBG61_08165.
  CTP => dCTP. CTP + Formate <=> dCTP + CO2 + H2O (R11636, EC 1.1.98.6). Catalysed by ribonucleoside-triphosphate reductase (formate): RBG61_00830.
  2',3'-Cyclic UMP => 3'-UMP. 2',3'-Cyclic UMP + H2O <=> 3'-UMP (R03538, EC 3.1.4.16). Catalysed by 2',3'-cyclic-nucleotide 2'-phosphodiesterase: RBG61_08275.
  2',3'-Cyclic CMP => 3'-CMP. 2',3'-Cyclic CMP + H2O <=> 3'-CMP (R03929, EC 3.1.4.16). Catalysed by 2',3'-cyclic-nucleotide 2'-phosphodiesterase: RBG61_08275.
